EMBL GEMs Nitrobacter vulgaris Ab1: Glycine, serine, alanine, and threonine metabolism
Organism: Nitrobacter vulgaris Ab1
3 reactions and 2 genes.
The model file names no subsystems; reactions are grouped by the subsystem or pathway that their identifiers have in BiGG, VMH, KEGG or MetaCyc, so a group may be only a fragment of its pathway.

reaction | equation | compartment | EC | gene rule | PMID
HSDx | L-Homoserine + NAD+ ⇌ L-Aspartate 4-semialdehyde + H+ + NADH | cytosol | 1.1.1.3 | WP_079446790.1 | -
L-allo-Threonine Aldolase | L-Allo-threonine → Acetaldehyde + Glycine | cytosol | 4.1.2.5 | WP_079446858.1 | -
Threonine aldolase | L-Threonine → Acetaldehyde + Glycine | cytosol | 4.1.2.5 | WP_079446858.1 | -

Genes: WP_079446790.1, WP_079446858.1